EMBL GEMs Mycobacterium parafortuitum CCUG 20999: Membrane Metabolism
Organism: Mycobacterium parafortuitum CCUG 20999
20 reactions and 9 genes.
The model file names no subsystems; reactions are grouped by the subsystem or pathway that their identifiers have in BiGG, VMH, KEGG or MetaCyc, so a group may be only a fragment of its pathway.

reaction | equation | compartment | EC | gene rule | PMID
FASm220 | 3 H+ + (S)-Methylmalonyl-CoA + 2 NADPH + Arachidic acid => CO2 + CoA + H2O + 2 NADP+ + Methyl behenic acid | cytosol | - | WP_083146186.1 | -
FASm240 | 3 H+ + (S)-Methylmalonyl-CoA + 2 NADPH + Methyl behenic acid => CO2 + CoA + H2O + 2 NADP+ + Dimethyl lignoceric acid | cytosol | - | WP_083146186.1 | -
FASm260 | 3 H+ + (S)-Methylmalonyl-CoA + 2 NADPH + Dimethyl lignoceric acid => CO2 + CoA + H2O + 2 NADP+ + Tri-methyl hexacosanoate | cytosol | - | WP_083146186.1 | -
FASm280 | 3 H+ + (S)-Methylmalonyl-CoA + 2 NADPH + Tri-methyl hexacosanoate => CO2 + CoA + H2O + 2 NADP+ + Tetra-methyl octacosanoate | cytosol | - | WP_083146186.1 | -
PDIMAS | 2 H+ + 2 Tetra-methyl octacosanoate + Phthiocerol A => 2 H2O + Phthiocerol dimycocerosate A (Mtb) | cytosol | - | WP_083146187.1 | -
PPDIMAS | 2 H+ + 2 Tetra-methyl octacosanoate + Phenolphtiocerol => 2 H2O + Phenol phthiocerol dimycocerosate (Mtb) | cytosol | - | WP_083146187.1 | -
GGLUCT2 | 5 L Glutamyl L alanine => L-Alanine + 5-Oxoproline | cytosol | - | - | -
AACPS11 | 4-Hydroxybenzoate + Acyl carrier protein + ATP => AMP + Diphosphate + 4-hydroxybenzoyl ACP | cytosol | - | - | -
FASPHDCA | 24 H+ + 8 Malonyl-[acyl-carrier protein] + 16 NADPH + 4-hydroxybenzoyl ACP => 8 Acyl carrier protein + 8 CO2 + 8 H2O + 16 NADP+ + Phenol palmitic acid ACP | cytosol | - | - | -
ARACHTA | Acyl carrier protein + Arachidyl coenzyme A <=> CoA + Eicosanoyl-ACP (n-C20:0) | cytosol | - | - | -
PREPTHS | 14 H+ + 2 Malonyl-CoA + 2 (S)-Methylmalonyl-CoA + 10 NADPH + Eicosanoyl-ACP (n-C20:0) => 2 CO2 + 4 CoA + 5 H2O + 10 NADP+ + Phthiocerol precursor bound ACP | cytosol | - | WP_083143459.1 and WP_083143778.1 and WP_083143780.1 and WP_083143782.1 and WP_083143783.1 | -
PREPHACPH | H2O + Phthiocerol precursor bound ACP => Acyl carrier protein + H+ + Phthiocerol precursor | cytosol | - | WP_083143776.1 | -
PREPTTA | Acyl carrier protein + Phthiocerol precursor bound coenzyme A <=> CoA + Phthiocerol precursor bound ACP | cytosol | - | - | -
FACOALPREPH | ATP + CoA + Phthiocerol precursor => AMP + Diphosphate + Phthiocerol precursor bound coenzyme A | cytosol | - | WP_083143777.1 | -
PHTHDLS | H+ + Phthiocerol precursor => CO2 + Phthiodolone | cytosol | - | - | -
PHTHS | S-Adenosyl-L-methionine + NADPH + Phthiodolone => S-Adenosyl-L-homocysteine + NADP+ + Phthiocerol A | cytosol | - | - | -
PREPTHS2 | 14 H+ + 2 Malonyl-CoA + 2 (S)-Methylmalonyl-CoA + 10 NADPH + Phenol palmitic acid ACP => 2 CO2 + 4 CoA + 5 H2O + 10 NADP+ + Phenolic phthiocerol precursor bound ACP | cytosol | - | WP_083143459.1 and WP_083143778.1 and WP_083143780.1 and WP_083143782.1 and WP_083143783.1 | -
PREPPACPH | H2O + Phenolic phthiocerol precursor bound ACP => Acyl carrier protein + H+ + Phenolic phthiocerol precursor | cytosol | - | WP_083143776.1 | -
PHTHDLS2 | H+ + Phenolic phthiocerol precursor => CO2 + Phenolic phthiodiolone | cytosol | - | - | -
PHTHS2 | S-Adenosyl-L-methionine + NADPH + Phenolic phthiodiolone => S-Adenosyl-L-homocysteine + NADP+ + Phenolphtiocerol | cytosol | - | - | -

Genes: WP_083143777.1, WP_083146186.1, WP_083146187.1, WP_083143776.1, WP_083143459.1, WP_083143778.1, WP_083143780.1, WP_083143782.1, WP_083143783.1